Organism: Setaria viridis
Source: PlantRegMap (part 1 of 2)
Method: promoter scan with the factor's binding motif, no further support

Genes with the motif in their promoter (2380):
Sevir.1G000600, Sevir.1G002300, Sevir.1G002400, Sevir.1G003400, Sevir.1G005600, Sevir.1G006300, Sevir.1G006800, Sevir.1G007700, Sevir.1G013900, Sevir.1G021100, Sevir.1G022800, Sevir.1G024000, Sevir.1G024200, Sevir.1G024700, Sevir.1G025700, Sevir.1G028000, Sevir.1G031400, Sevir.1G037000, Sevir.1G039400, Sevir.1G041800, Sevir.1G043700, Sevir.1G045800, Sevir.1G047600, Sevir.1G050600, Sevir.1G052600,
Sevir.1G052700, Sevir.1G052800, Sevir.1G056600, Sevir.1G058700, Sevir.1G061100, Sevir.1G061300, Sevir.1G064900, Sevir.1G066600, Sevir.1G069200, Sevir.1G071500, Sevir.1G072000, Sevir.1G072900, Sevir.1G075000, Sevir.1G076400, Sevir.1G076700, Sevir.1G078900, Sevir.1G080300, Sevir.1G080400, Sevir.1G084300, Sevir.1G087900, Sevir.1G089200, Sevir.1G090900, Sevir.1G091100, Sevir.1G092400, Sevir.1G092500,
Sevir.1G093800, Sevir.1G094300, Sevir.1G096400, Sevir.1G096500, Sevir.1G099600, Sevir.1G100500, Sevir.1G101700, Sevir.1G112000, Sevir.1G112900, Sevir.1G115900, Sevir.1G116800, Sevir.1G116900, Sevir.1G117300, Sevir.1G117800, Sevir.1G117900, Sevir.1G119300, Sevir.1G125600, Sevir.1G127900, Sevir.1G131000, Sevir.1G131700, Sevir.1G132400, Sevir.1G134900, Sevir.1G136000, Sevir.1G139200, Sevir.1G140100,
Sevir.1G141200, Sevir.1G141500, Sevir.1G142500, Sevir.1G142800, Sevir.1G144300, Sevir.1G144700, Sevir.1G147300, Sevir.1G150600, Sevir.1G152000, Sevir.1G153100, Sevir.1G154500, Sevir.1G155100, Sevir.1G156100, Sevir.1G158200, Sevir.1G158800, Sevir.1G160100, Sevir.1G160500, Sevir.1G160700, Sevir.1G161200, Sevir.1G161500, Sevir.1G163500, Sevir.1G165700, Sevir.1G166200, Sevir.1G167700, Sevir.1G168700,
Sevir.1G170500, Sevir.1G173300, Sevir.1G173500, Sevir.1G178300, Sevir.1G181900, Sevir.1G182600, Sevir.1G185800, Sevir.1G187900, Sevir.1G188600, Sevir.1G192000, Sevir.1G198400, Sevir.1G199100, Sevir.1G199300, Sevir.1G201600, Sevir.1G208300, Sevir.1G209600, Sevir.1G210800, Sevir.1G211600, Sevir.1G211700, Sevir.1G215100, Sevir.1G216300, Sevir.1G216400, Sevir.1G217200, Sevir.1G218300, Sevir.1G219200,
Sevir.1G220200, Sevir.1G221600, Sevir.1G222100, Sevir.1G222500, Sevir.1G225000, Sevir.1G225800, Sevir.1G228900, Sevir.1G232400, Sevir.1G233000, Sevir.1G233200, Sevir.1G234500, Sevir.1G235500, Sevir.1G236200, Sevir.1G238500, Sevir.1G238600, Sevir.1G241400, Sevir.1G241500, Sevir.1G241900, Sevir.1G248000, Sevir.1G248800, Sevir.1G249400, Sevir.1G253200, Sevir.1G253600, Sevir.1G254800, Sevir.1G255400,
Sevir.1G257200, Sevir.1G258000, Sevir.1G266900, Sevir.1G269300, Sevir.1G269700, Sevir.1G271800, Sevir.1G276500, Sevir.1G277900, Sevir.1G279500, Sevir.1G280000, Sevir.1G282900, Sevir.1G284900, Sevir.1G285600, Sevir.1G287100, Sevir.1G287700, Sevir.1G287900, Sevir.1G290200, Sevir.1G291300, Sevir.1G294800, Sevir.1G296000, Sevir.1G298000, Sevir.1G298300, Sevir.1G300000, Sevir.1G301200, Sevir.1G301500,
Sevir.1G304200, Sevir.1G307900, Sevir.1G308200, Sevir.1G308700, Sevir.1G313800, Sevir.1G314200, Sevir.1G317200, Sevir.1G318400, Sevir.1G319800, Sevir.1G324900, Sevir.1G325400, Sevir.1G326100, Sevir.1G326600, Sevir.1G327500, Sevir.1G327600, Sevir.1G330400, Sevir.1G331300, Sevir.1G337900, Sevir.1G339100, Sevir.1G341500, Sevir.1G344900, Sevir.1G345400, Sevir.1G346600, Sevir.1G346700, Sevir.1G353500,
Sevir.1G357300, Sevir.1G359400, Sevir.1G360300, Sevir.1G362200, Sevir.1G367600, Sevir.1G369800, Sevir.1G369900, Sevir.1G373200, Sevir.1G374600, Sevir.1G376000, Sevir.1G376100, Sevir.1G378500, Sevir.1G379200, Sevir.1G379300, Sevir.1G379800, Sevir.1G380000, Sevir.1G380100, Sevir.1G381100, Sevir.1G381400, Sevir.1G382300, Sevir.1G383100, Sevir.1G384000, Sevir.1G384100, Sevir.1G384400, Sevir.1G386000,
Sevir.2G004500, Sevir.2G004800, Sevir.2G005100, Sevir.2G005700, Sevir.2G005800, Sevir.2G006700, Sevir.2G008300, Sevir.2G009300, Sevir.2G010700, Sevir.2G014700, Sevir.2G014800, Sevir.2G015100, Sevir.2G016300, Sevir.2G016500, Sevir.2G017700, Sevir.2G018800, Sevir.2G019000, Sevir.2G019200, Sevir.2G020800, Sevir.2G020900, Sevir.2G021000, Sevir.2G021200, Sevir.2G022500, Sevir.2G023000, Sevir.2G023500,
Sevir.2G026200, Sevir.2G026300, Sevir.2G027000, Sevir.2G027100, Sevir.2G027800, Sevir.2G028000, Sevir.2G028500, Sevir.2G029300, Sevir.2G030100, Sevir.2G031200, Sevir.2G032100, Sevir.2G032200, Sevir.2G032300, Sevir.2G033300, Sevir.2G035900, Sevir.2G037600, Sevir.2G039400, Sevir.2G039900, Sevir.2G041700, Sevir.2G042000, Sevir.2G042100, Sevir.2G042400, Sevir.2G042500, Sevir.2G043300, Sevir.2G044500,
Sevir.2G045000, Sevir.2G045300, Sevir.2G046100, Sevir.2G046400, Sevir.2G047300, Sevir.2G049500, Sevir.2G049600, Sevir.2G049800, Sevir.2G051700, Sevir.2G051800, Sevir.2G052500, Sevir.2G055900, Sevir.2G056400, Sevir.2G057500, Sevir.2G057800, Sevir.2G057900, Sevir.2G058200, Sevir.2G058700, Sevir.2G058800, Sevir.2G060900, Sevir.2G061700, Sevir.2G062700, Sevir.2G062900, Sevir.2G063000, Sevir.2G063900,
Sevir.2G065500, Sevir.2G067200, Sevir.2G067800, Sevir.2G067900, Sevir.2G068900, Sevir.2G069200, Sevir.2G069900, Sevir.2G070000, Sevir.2G071800, Sevir.2G072300, Sevir.2G075100, Sevir.2G076800, Sevir.2G076900, Sevir.2G077000, Sevir.2G077200, Sevir.2G080800, Sevir.2G082200, Sevir.2G082600, Sevir.2G082900, Sevir.2G085000, Sevir.2G085200, Sevir.2G086200, Sevir.2G086800, Sevir.2G087800, Sevir.2G088300,
Sevir.2G088700, Sevir.2G089600, Sevir.2G089700, Sevir.2G090000, Sevir.2G090200, Sevir.2G090700, Sevir.2G092700, Sevir.2G093100, Sevir.2G096200, Sevir.2G096300, Sevir.2G098100, Sevir.2G099700, Sevir.2G105000, Sevir.2G108200, Sevir.2G110500, Sevir.2G116200, Sevir.2G117400, Sevir.2G117500, Sevir.2G117800, Sevir.2G118700, Sevir.2G121200, Sevir.2G125600, Sevir.2G127400, Sevir.2G129300, Sevir.2G129500,
Sevir.2G133900, Sevir.2G134700, Sevir.2G135800, Sevir.2G136400, Sevir.2G137600, Sevir.2G137800, Sevir.2G144300, Sevir.2G144600, Sevir.2G144700, Sevir.2G144900, Sevir.2G145500, Sevir.2G150700, Sevir.2G151000, Sevir.2G151500, Sevir.2G155500, Sevir.2G156300, Sevir.2G157800, Sevir.2G161200, Sevir.2G161800, Sevir.2G162200, Sevir.2G164500, Sevir.2G164700, Sevir.2G166200, Sevir.2G169500, Sevir.2G172100,
Sevir.2G174000, Sevir.2G175700, Sevir.2G176700, Sevir.2G179000, Sevir.2G181800, Sevir.2G183800, Sevir.2G184800, Sevir.2G186000, Sevir.2G186500, Sevir.2G187600, Sevir.2G187700, Sevir.2G187800, Sevir.2G187900, Sevir.2G188900, Sevir.2G190500, Sevir.2G192800, Sevir.2G193100, Sevir.2G194600, Sevir.2G195700, Sevir.2G196400, Sevir.2G198300, Sevir.2G198400, Sevir.2G198500, Sevir.2G198700, Sevir.2G201300,
Sevir.2G202500, Sevir.2G202600, Sevir.2G203700, Sevir.2G203800, Sevir.2G205000, Sevir.2G206100, Sevir.2G207600, Sevir.2G208700, Sevir.2G208800, Sevir.2G209600, Sevir.2G210000, Sevir.2G211700, Sevir.2G211800, Sevir.2G215700, Sevir.2G216000, Sevir.2G216600, Sevir.2G217500, Sevir.2G219300, Sevir.2G219500, Sevir.2G224700, Sevir.2G225500, Sevir.2G227100, Sevir.2G227200, Sevir.2G227800, Sevir.2G227900,
Sevir.2G231700, Sevir.2G232000, Sevir.2G234200, Sevir.2G235500, Sevir.2G237900, Sevir.2G241500, Sevir.2G241700, Sevir.2G245000, Sevir.2G248000, Sevir.2G249400, Sevir.2G251300, Sevir.2G251800, Sevir.2G254800, Sevir.2G255200, Sevir.2G256400, Sevir.2G256700, Sevir.2G257100, Sevir.2G257800, Sevir.2G257900, Sevir.2G259100, Sevir.2G261200, Sevir.2G262200, Sevir.2G265000, Sevir.2G265400, Sevir.2G266400,
Sevir.2G267600, Sevir.2G271100, Sevir.2G272100, Sevir.2G272200, Sevir.2G274800, Sevir.2G275300, Sevir.2G276600, Sevir.2G277200, Sevir.2G279500, Sevir.2G280200, Sevir.2G282400, Sevir.2G283500, Sevir.2G287900, Sevir.2G288000, Sevir.2G289700, Sevir.2G292700, Sevir.2G294200, Sevir.2G296200, Sevir.2G299100, Sevir.2G301000, Sevir.2G301900, Sevir.2G305700, Sevir.2G306700, Sevir.2G311100, Sevir.2G311300,
Sevir.2G312000, Sevir.2G315000, Sevir.2G315900, Sevir.2G316600, Sevir.2G318200, Sevir.2G318400, Sevir.2G320100, Sevir.2G320900, Sevir.2G321000, Sevir.2G323500, Sevir.2G323600, Sevir.2G323700, Sevir.2G325400, Sevir.2G328800, Sevir.2G330100, Sevir.2G331300, Sevir.2G332500, Sevir.2G332600, Sevir.2G332700, Sevir.2G336200, Sevir.2G338100, Sevir.2G338900, Sevir.2G339300, Sevir.2G341300, Sevir.2G348600,
Sevir.2G349900, Sevir.2G351200, Sevir.2G351500, Sevir.2G352600, Sevir.2G354900, Sevir.2G355300, Sevir.2G355600, Sevir.2G356100, Sevir.2G356800, Sevir.2G357700, Sevir.2G358500, Sevir.2G359800, Sevir.2G360100, Sevir.2G360400, Sevir.2G361300, Sevir.2G361400, Sevir.2G363700, Sevir.2G368200, Sevir.2G368400, Sevir.2G368500, Sevir.2G370000, Sevir.2G372600, Sevir.2G373200, Sevir.2G382000, Sevir.2G382600,
Sevir.2G383600, Sevir.2G385300, Sevir.2G386800, Sevir.2G387200, Sevir.2G388300, Sevir.2G388800, Sevir.2G391800, Sevir.2G399400, Sevir.2G399500, Sevir.2G400300, Sevir.2G401700, Sevir.2G402500, Sevir.2G402600, Sevir.2G402800, Sevir.2G404300, Sevir.2G404800, Sevir.2G405200, Sevir.2G407900, Sevir.2G408100, Sevir.2G408600, Sevir.2G409300, Sevir.2G409400, Sevir.2G409500, Sevir.2G410500, Sevir.2G410800,
Sevir.2G410900, Sevir.2G411600, Sevir.2G411800, Sevir.2G415000, Sevir.2G416900, Sevir.2G417100, Sevir.2G417900, Sevir.2G418000, Sevir.2G418200, Sevir.2G419100, Sevir.2G420900, Sevir.2G421000, Sevir.2G421500, Sevir.2G421700, Sevir.2G422600, Sevir.2G422700, Sevir.2G423500, Sevir.2G424500, Sevir.2G426900, Sevir.2G427300, Sevir.2G429900, Sevir.2G431100, Sevir.2G436700, Sevir.2G437000, Sevir.2G438600,
Sevir.2G440600, Sevir.2G444600, Sevir.2G446900, Sevir.2G447800, Sevir.2G449000, Sevir.2G449700, Sevir.2G449900, Sevir.2G450500, Sevir.2G451900, Sevir.2G452100, Sevir.2G452200, Sevir.2G453900, Sevir.2G455200, Sevir.2G455300, Sevir.2G455400, Sevir.2G455500, Sevir.2G456400, Sevir.2G457300, Sevir.3G001500, Sevir.3G001800, Sevir.3G002100, Sevir.3G004000, Sevir.3G004700, Sevir.3G006900, Sevir.3G007500,
Sevir.3G007700, Sevir.3G008000, Sevir.3G008100, Sevir.3G010400, Sevir.3G010600, Sevir.3G012300, Sevir.3G022100, Sevir.3G022400, Sevir.3G024400, Sevir.3G024900, Sevir.3G025200, Sevir.3G026300, Sevir.3G027200, Sevir.3G027500, Sevir.3G031400, Sevir.3G033700, Sevir.3G034300, Sevir.3G034400, Sevir.3G035300, Sevir.3G036100, Sevir.3G040000, Sevir.3G040900, Sevir.3G041300, Sevir.3G042000, Sevir.3G042900,
Sevir.3G043200, Sevir.3G044400, Sevir.3G044800, Sevir.3G045200, Sevir.3G045300, Sevir.3G046300, Sevir.3G046700, Sevir.3G047500, Sevir.3G051200, Sevir.3G052900, Sevir.3G059900, Sevir.3G061000, Sevir.3G064700, Sevir.3G065900, Sevir.3G066000, Sevir.3G066400, Sevir.3G068400, Sevir.3G068500, Sevir.3G073100, Sevir.3G073300, Sevir.3G073700, Sevir.3G073800, Sevir.3G074000, Sevir.3G078500, Sevir.3G081900,
Sevir.3G082400, Sevir.3G083700, Sevir.3G084100, Sevir.3G086100, Sevir.3G089600, Sevir.3G090300, Sevir.3G090800, Sevir.3G092800, Sevir.3G096200, Sevir.3G097600, Sevir.3G098200, Sevir.3G100800, Sevir.3G101600, Sevir.3G104500, Sevir.3G105900, Sevir.3G106100, Sevir.3G109100, Sevir.3G110100, Sevir.3G110600, Sevir.3G111900, Sevir.3G114100, Sevir.3G118100, Sevir.3G120500, Sevir.3G120800, Sevir.3G121500,
Sevir.3G121800, Sevir.3G121900, Sevir.3G126300, Sevir.3G127300, Sevir.3G127500, Sevir.3G128100, Sevir.3G128200, Sevir.3G128500, Sevir.3G129200, Sevir.3G130000, Sevir.3G130700, Sevir.3G133300, Sevir.3G134500, Sevir.3G137900, Sevir.3G138200, Sevir.3G143100, Sevir.3G147400, Sevir.3G147700, Sevir.3G153000, Sevir.3G153700, Sevir.3G154200, Sevir.3G154700, Sevir.3G158500, Sevir.3G162900, Sevir.3G163100,
Sevir.3G163600, Sevir.3G164100, Sevir.3G164800, Sevir.3G166400, Sevir.3G166800, Sevir.3G168200, Sevir.3G169900, Sevir.3G170100, Sevir.3G170200, Sevir.3G170400, Sevir.3G170800, Sevir.3G173900, Sevir.3G174900, Sevir.3G175400, Sevir.3G176500, Sevir.3G181100, Sevir.3G182200, Sevir.3G182600, Sevir.3G184200, Sevir.3G184800, Sevir.3G185600, Sevir.3G187000, Sevir.3G187100, Sevir.3G189200, Sevir.3G189800,
Sevir.3G191800, Sevir.3G191900, Sevir.3G194900, Sevir.3G198100, Sevir.3G200200, Sevir.3G200700, Sevir.3G203300, Sevir.3G204700, Sevir.3G207300, Sevir.3G208000, Sevir.3G209100, Sevir.3G211900, Sevir.3G212500, Sevir.3G212700, Sevir.3G212900, Sevir.3G215400, Sevir.3G218000, Sevir.3G218500, Sevir.3G219100, Sevir.3G219900, Sevir.3G223900, Sevir.3G227500, Sevir.3G231100, Sevir.3G235000, Sevir.3G237100,
Sevir.3G238500, Sevir.3G249700, Sevir.3G250500, Sevir.3G251500, Sevir.3G252200, Sevir.3G254200, Sevir.3G254600, Sevir.3G254700, Sevir.3G255900, Sevir.3G257100, Sevir.3G258000, Sevir.3G259800, Sevir.3G260900, Sevir.3G262600, Sevir.3G262900, Sevir.3G263100, Sevir.3G264000, Sevir.3G264200, Sevir.3G268500, Sevir.3G269300, Sevir.3G270800, Sevir.3G276400, Sevir.3G277600, Sevir.3G277700, Sevir.3G277800,
Sevir.3G278500, Sevir.3G278700, Sevir.3G281300, Sevir.3G282600, Sevir.3G284800, Sevir.3G284900, Sevir.3G285600, Sevir.3G286100, Sevir.3G288400, Sevir.3G289200, Sevir.3G290500, Sevir.3G292200, Sevir.3G294900, Sevir.3G295900, Sevir.3G297700, Sevir.3G297900, Sevir.3G300900, Sevir.3G301200, Sevir.3G305600, Sevir.3G307700, Sevir.3G307800, Sevir.3G312400, Sevir.3G317900, Sevir.3G318200, Sevir.3G318300,
Sevir.3G325000, Sevir.3G329800, Sevir.3G331900, Sevir.3G332400, Sevir.3G332600, Sevir.3G334300, Sevir.3G334800, Sevir.3G335000, Sevir.3G335100, Sevir.3G335800, Sevir.3G337200, Sevir.3G338300, Sevir.3G339100, Sevir.3G339300, Sevir.3G340200, Sevir.3G341000, Sevir.3G341200, Sevir.3G348300, Sevir.3G348600, Sevir.3G348700, Sevir.3G350000, Sevir.3G350300, Sevir.3G350600, Sevir.3G350700, Sevir.3G353300,
Sevir.3G355200, Sevir.3G356500, Sevir.3G356600, Sevir.3G356700, Sevir.3G357000, Sevir.3G358500, Sevir.3G360300, Sevir.3G361100, Sevir.3G364200, Sevir.3G364500, Sevir.3G367400, Sevir.3G369000, Sevir.3G370500, Sevir.3G370800, Sevir.3G370900, Sevir.3G372900, Sevir.3G374700, Sevir.3G375000, Sevir.3G376400, Sevir.3G378000, Sevir.3G378900, Sevir.3G380700, Sevir.3G381600, Sevir.3G382300, Sevir.3G383900,
Sevir.3G384100, Sevir.3G387400, Sevir.3G387600, Sevir.3G388100, Sevir.3G391300, Sevir.3G391600, Sevir.3G391800, Sevir.3G392300, Sevir.3G392700, Sevir.3G393300, Sevir.3G393900, Sevir.3G394300, Sevir.3G395000, Sevir.3G395200, Sevir.3G396000, Sevir.3G398000, Sevir.3G399100, Sevir.3G399200, Sevir.3G399300, Sevir.3G401100, Sevir.3G401300, Sevir.3G401700, Sevir.3G403600, Sevir.3G404600, Sevir.3G404900,
Sevir.3G405300, Sevir.3G407200, Sevir.3G409300, Sevir.3G409400, Sevir.3G410700, Sevir.3G410800, Sevir.3G412800, Sevir.3G412900, Sevir.3G413000, Sevir.3G415100, Sevir.3G415600, Sevir.3G415700, Sevir.3G416800, Sevir.3G419700, Sevir.3G420200, Sevir.3G422100, Sevir.3G423300, Sevir.3G426400, Sevir.4G000400, Sevir.4G003000, Sevir.4G003400, Sevir.4G003700, Sevir.4G003900, Sevir.4G004000, Sevir.4G004400,
Sevir.4G008100, Sevir.4G015400, Sevir.4G015600, Sevir.4G016500, Sevir.4G018900, Sevir.4G019700, Sevir.4G020700, Sevir.4G022200, Sevir.4G023000, Sevir.4G023300, Sevir.4G023800, Sevir.4G024700, Sevir.4G025100, Sevir.4G025200, Sevir.4G025400, Sevir.4G025600, Sevir.4G026200, Sevir.4G026800, Sevir.4G029000, Sevir.4G031600, Sevir.4G032200, Sevir.4G033200, Sevir.4G037800, Sevir.4G038400, Sevir.4G043400,
Sevir.4G044800, Sevir.4G045400, Sevir.4G046600, Sevir.4G047200, Sevir.4G047500, Sevir.4G048800, Sevir.4G049200, Sevir.4G050900, Sevir.4G052100, Sevir.4G055100, Sevir.4G056100, Sevir.4G056900, Sevir.4G057400, Sevir.4G058800, Sevir.4G060700, Sevir.4G064600, Sevir.4G064700, Sevir.4G066200, Sevir.4G069100, Sevir.4G069200, Sevir.4G069400, Sevir.4G071600, Sevir.4G071700, Sevir.4G072000, Sevir.4G072200,
Sevir.4G073000, Sevir.4G074400, Sevir.4G074700, Sevir.4G077500, Sevir.4G078200, Sevir.4G078700, Sevir.4G079400, Sevir.4G081100, Sevir.4G081700, Sevir.4G082400, Sevir.4G083400, Sevir.4G084100, Sevir.4G084500, Sevir.4G086500, Sevir.4G087000, Sevir.4G087300, Sevir.4G087500, Sevir.4G087600, Sevir.4G087700, Sevir.4G089800, Sevir.4G090300, Sevir.4G091600, Sevir.4G092300, Sevir.4G092400, Sevir.4G093200,
Sevir.4G093700, Sevir.4G094300, Sevir.4G094700, Sevir.4G094800, Sevir.4G097400, Sevir.4G097900, Sevir.4G099300, Sevir.4G101800, Sevir.4G103600, Sevir.4G104500, Sevir.4G105300, Sevir.4G105600, Sevir.4G105700, Sevir.4G106000, Sevir.4G106400, Sevir.4G107700, Sevir.4G110700, Sevir.4G111100, Sevir.4G113000, Sevir.4G116400, Sevir.4G118300, Sevir.4G119600, Sevir.4G122400, Sevir.4G123300, Sevir.4G124100,
Sevir.4G124200, Sevir.4G124800, Sevir.4G126800, Sevir.4G131200, Sevir.4G132000, Sevir.4G134100, Sevir.4G134800, Sevir.4G135500, Sevir.4G135800, Sevir.4G137500, Sevir.4G139400, Sevir.4G140100, Sevir.4G142500, Sevir.4G143100, Sevir.4G148300, Sevir.4G149300, Sevir.4G149500, Sevir.4G151800, Sevir.4G152500, Sevir.4G154200, Sevir.4G155600, Sevir.4G157900, Sevir.4G158100, Sevir.4G158600, Sevir.4G161100,
Sevir.4G161200, Sevir.4G162900, Sevir.4G164400, Sevir.4G164900, Sevir.4G165300, Sevir.4G167100, Sevir.4G167800, Sevir.4G168200, Sevir.4G170000, Sevir.4G170200, Sevir.4G170300, Sevir.4G172600, Sevir.4G173100, Sevir.4G174500, Sevir.4G176000, Sevir.4G177000, Sevir.4G177300, Sevir.4G180300, Sevir.4G180800, Sevir.4G183100, Sevir.4G183500, Sevir.4G184300, Sevir.4G185100, Sevir.4G185300, Sevir.4G185500,
Sevir.4G187800, Sevir.4G190600, Sevir.4G190800, Sevir.4G191200, Sevir.4G191700, Sevir.4G193600, Sevir.4G196400, Sevir.4G197600, Sevir.4G199600, Sevir.4G201100, Sevir.4G201200, Sevir.4G202400, Sevir.4G204000, Sevir.4G204300, Sevir.4G205400, Sevir.4G208000, Sevir.4G212900, Sevir.4G215200, Sevir.4G217900, Sevir.4G220500, Sevir.4G220900, Sevir.4G221100, Sevir.4G221400, Sevir.4G222700, Sevir.4G225800,
Sevir.4G226600, Sevir.4G227000, Sevir.4G227300, Sevir.4G228700, Sevir.4G229700, Sevir.4G232300, Sevir.4G233000, Sevir.4G237800, Sevir.4G238900, Sevir.4G240800, Sevir.4G240900, Sevir.4G243500, Sevir.4G245400, Sevir.4G246000, Sevir.4G247200, Sevir.4G247300, Sevir.4G247500, Sevir.4G250500, Sevir.4G252000, Sevir.4G253800, Sevir.4G255700, Sevir.4G257000, Sevir.4G258200, Sevir.4G258700, Sevir.4G261400,
Sevir.4G262200, Sevir.4G263100, Sevir.4G264600, Sevir.4G267200, Sevir.4G269600, Sevir.4G269700, Sevir.4G270100, Sevir.4G270600, Sevir.4G271000, Sevir.4G272400, Sevir.4G274800, Sevir.4G275200, Sevir.4G275700, Sevir.4G276600, Sevir.4G277000, Sevir.4G277600, Sevir.4G278000, Sevir.4G279900, Sevir.4G280200, Sevir.4G281000, Sevir.4G284700, Sevir.4G285200, Sevir.4G286800, Sevir.4G286900, Sevir.4G287000,
Sevir.4G287800, Sevir.4G290300, Sevir.4G290900, Sevir.4G291600, Sevir.4G293400, Sevir.4G294200, Sevir.4G294400, Sevir.4G294500, Sevir.4G295600, Sevir.4G295700, Sevir.4G298100, Sevir.4G303400, Sevir.4G303500, Sevir.5G000600, Sevir.5G000800, Sevir.5G002600, Sevir.5G003900, Sevir.5G004700, Sevir.5G007000, Sevir.5G008100, Sevir.5G009400, Sevir.5G009700, Sevir.5G009800, Sevir.5G013300, Sevir.5G016600,
Sevir.5G018500, Sevir.5G020000, Sevir.5G022200, Sevir.5G022800, Sevir.5G025300, Sevir.5G029000, Sevir.5G029300, Sevir.5G029600, Sevir.5G030100, Sevir.5G031900, Sevir.5G032200, Sevir.5G035400, Sevir.5G042400, Sevir.5G042500, Sevir.5G042700, Sevir.5G042800, Sevir.5G043000, Sevir.5G043700, Sevir.5G047200, Sevir.5G049800, Sevir.5G050200, Sevir.5G051000, Sevir.5G053000, Sevir.5G053100, Sevir.5G053400,
Sevir.5G054900, Sevir.5G055200, Sevir.5G059300, Sevir.5G060500, Sevir.5G063200, Sevir.5G070200, Sevir.5G070600, Sevir.5G072100, Sevir.5G073200, Sevir.5G078300, Sevir.5G083200, Sevir.5G084600, Sevir.5G088500, Sevir.5G090800, Sevir.5G091300, Sevir.5G091900, Sevir.5G092000, Sevir.5G094600, Sevir.5G094900, Sevir.5G095200, Sevir.5G095300, Sevir.5G095400, Sevir.5G097100, Sevir.5G098900, Sevir.5G099800

Regulon: Sevir.2G143700 targets
